Benzoate degradation - Saccharobesus litoralis
KEGG pathway cate00362
Organism: Saccharobesus litoralis (Prokaryotes > Bacteria > other Gammaproteobacteria > Saccharobesus)
Projected from a reference pathway through KEGG orthologs, so not all of it need apply to this organism.
Class: Metabolism > Xenobiotics biodegradation and metabolism

Reactions:
- Cyclohexane-1-carboxylate => trans-4-Hydroxycyclohexanecarboxylate. Cyclohexane-1-carboxylate + 2 Reduced ferredoxin + Oxygen + 2 H+ <=> trans-4-Hydroxycyclohexanecarboxylate + 2 Oxidized ferredoxin + H2O (R13327, EC 1.14.15.40). Catalysed by 3-phenylpropionate/trans-cinnamate dioxygenase ferredoxin reductase component: C2869_03945; ferredoxin, 2Fe-2S: fdx (C2869_14005), C2869_03940.
- 2-Hydroxy-2,4-pentadienoate => 4-Hydroxy-2-oxopentanoate. 2-Hydroxy-2,4-pentadienoate + H2O <=> 4-Hydroxy-2-oxopentanoate (R02601, EC 4.2.1.80). Catalysed by 2-keto-4-pentenoate hydratase: C2869_01815, C2869_00530.
- 2-Hydroxymuconate <=> gamma-Oxalocrotonate (R03966, EC 5.3.2.6). Catalysed by 4-oxalocrotonate tautomerase: C2869_09210, C2869_05330.
- 3-Oxoadipyl-CoA => Succinyl-CoA + Acetyl-CoA. Succinyl-CoA + Acetyl-CoA <=> CoA + 3-Oxoadipyl-CoA (R00829, EC 2.3.1.16). Catalysed by acetyl-CoA acyltransferase: C2869_08785, fadI (C2869_12230).
- 3-Hydroxypimeloyl-CoA => 3-Oxopimeloyl-CoA. 3-Hydroxypimeloyl-CoA + NAD+ <=> 3-Oxopimeloyl-CoA + NADH + H+ (R05305, EC 1.1.1.35). Catalysed by 3-hydroxyacyl-CoA dehydrogenase / enoyl-CoA hydratase / 3-hydroxybutyryl-CoA epimerase: C2869_12235; 3-hydroxyacyl-CoA dehydrogenase / enoyl-CoA hydratase / 3-hydroxybutyryl-CoA epimerase / enoyl-CoA isomerase: C2869_08780.
- 3-Oxopimeloyl-CoA => Glutaryl-CoA. 3-Oxopimeloyl-CoA + CoA <=> Glutaryl-CoA + Acetyl-CoA (R05586, EC 2.3.1.16). Catalysed by acetyl-CoA acyltransferase: C2869_08785, fadI.
- Crotonoyl-CoA => (S)-3-Hydroxybutanoyl-CoA. (S)-3-Hydroxybutanoyl-CoA <=> Crotonoyl-CoA + H2O (R03026, EC 4.2.1.17). Catalysed by 3-hydroxyacyl-CoA dehydrogenase / enoyl-CoA hydratase / 3-hydroxybutyryl-CoA epimerase: C2869_12235; 3-hydroxyacyl-CoA dehydrogenase / enoyl-CoA hydratase / 3-hydroxybutyryl-CoA epimerase / enoyl-CoA isomerase: C2869_08780.
- Acetoacetyl-CoA => Acetyl-CoA. 2 Acetyl-CoA <=> CoA + Acetoacetyl-CoA (R00238, EC 2.3.1.16). Catalysed by acetyl-CoA acyltransferase: C2869_08785, fadI.
- Glutaconyl-1-CoA => Crotonoyl-CoA. Glutaconyl-1-CoA <=> Crotonoyl-CoA + CO2 (R03028, EC 1.3.8.6, 7.2.4.5). Catalysed by carboxybiotin decarboxylase: C2869_17150.
